Organism: Magnolia biondii
Source: MapMan bin assignment (PLAZA 5.0)

Polypeptide (6):
MBI07_g24741_MAGBIO, MBI07_g33360_MAGBIO, MBI12_g33476_MAGBIO, MBI12_g42335_MAGBIO, MBI19_g03241_MAGBIO, MBI19_g20145_MAGBIO

Receptor (1):
MBI04_g04726_MAGBIO

MapMan bin: Phytohormone action > signalling peptides > NCRP (non-cysteine-rich-peptide) category > TDL-peptide activity
Identifier: 11.10.1.7
Parent bin: Phytohormone action > signalling peptides > NCRP (non-cysteine-rich-peptide) category
Child terms with annotated genes: Phytohormone action > signalling peptides > NCRP (non-cysteine-rich-peptide) category > TDL-peptide activity > TDL-precursor polypeptide (6); Phytohormone action > signalling peptides > NCRP (non-cysteine-rich-peptide) category > TDL-peptide activity > TDL-peptide receptor (EMS1/MSP1) (1)
